Lyases: aTP-independent chelatases (EC 4.98) in the metabolic network rhea_BACSU of Bacillus subtilis (strain 168)

- protoporphyrin ferrochelatase: protoporphyrin IX + Fe(2+) <=> heme b + 2 H(+) [generic compartment 1]. Genes: efeB. EC 4.98.1.1
